Organism: Planotetraspora thailandica. Proteins placed by automatic annotation (unreviewed entries).

Member: cytochrome-c oxidase (EC 7.1.1.9). Genes: ctaD1 (Pth03_38260, A0A8J3V4K7), ctaD2 (Pth03_55770, A0A8J3V5Q7)
  4 Fe(II)-[cytochrome c] + O2 + 8 H(+)(in) = 4 Fe(III)-[cytochrome c] + 2 H2O + 4 H(+)(out) [RHEA:11436]

Pathway: oxidative phosphorylation (energy metabolism) in Planotetraspora thailandica.
